# Cell wall organisation > callose > callose synthase

Organism: Lonicera japonica
Source: MapMan bin assignment (PLAZA 5.0)

Genes assigned to this bin (14):
- Lj1P722T23
- Lj9C474T2
- Lj1C478G5
- Lj4C844G3
- Lj1C819G2
- Lj3P30T30
- Lj3P1T11
- Lj1P722T17
- Lj1C602G2
- Lj1C481G9
- Lj3P29T5
- Lj2C673G5
- Lj1P1205T38
- Lj9C621T7

Identifier: 21.7.1
Parent bin: Cell wall organisation > callose
